# Protein homeostasis > ubiquitin-proteasome system > ubiquitin-fold protein conjugation > SUMO conjugation (sumoylation)

Organism: Lactuca sativa
Source: MapMan bin assignment (PLAZA 5.0)

Protein homeostasis > ubiquitin-proteasome system > ubiquitin-fold protein conjugation > SUMO conjugation (sumoylation) > ubiquitin-fold protein (SUMO) (5):
- Lsat_1_v5_gn_4_51121
- Lsat_1_v5_gn_9_92480
- Lsat_1_v5_gn_8_89420
- Lsat_1_v5_gn_9_92540
- Lsat_1_v5_gn_3_56960

Protein homeostasis > ubiquitin-proteasome system > ubiquitin-fold protein conjugation > SUMO conjugation (sumoylation) > SUMO activating E1 heterodimer (4):
Lsat_1_v5_gn_3_53020, Lsat_1_v5_gn_4_81560, Lsat_1_v5_gn_9_91580, Lsat_1_v5_gn_7_91601

Protein homeostasis > ubiquitin-proteasome system > ubiquitin-fold protein conjugation > SUMO conjugation (sumoylation) > SUMO conjugation E2 enzyme (SCE1) (2):
Lsat_1_v5_gn_3_90141 Lsat_1_v5_gn_4_164560

Protein homeostasis > ubiquitin-proteasome system > ubiquitin-fold protein conjugation > SUMO conjugation (sumoylation) > SUMO E3 ligase activities (4):
Lsat_1_v5_gn_1_65981, Lsat_1_v5_gn_5_127501, Lsat_1_v5_gn_6_46320, Lsat_1_v5_gn_8_20081

Protein homeostasis > ubiquitin-proteasome system > ubiquitin-fold protein conjugation > SUMO conjugation (sumoylation) > SUMO chain-forming-ligase E4 enzyme (PIAL) (3):
Lsat_1_v5_gn_3_11501, Lsat_1_v5_gn_6_84940, Lsat_1_v5_gn_7_2680

Identifier: 19.2.2.2
Parent bin: Protein homeostasis > ubiquitin-proteasome system > ubiquitin-fold protein conjugation
Child terms with annotated genes: Protein homeostasis > ubiquitin-proteasome system > ubiquitin-fold protein conjugation > SUMO conjugation (sumoylation) > ubiquitin-fold protein (SUMO) (5); Protein homeostasis > ubiquitin-proteasome system > ubiquitin-fold protein conjugation > SUMO conjugation (sumoylation) > SUMO activating E1 heterodimer (4); Protein homeostasis > ubiquitin-proteasome system > ubiquitin-fold protein conjugation > SUMO conjugation (sumoylation) > SUMO conjugation E2 enzyme (SCE1) (2); Protein homeostasis > ubiquitin-proteasome system > ubiquitin-fold protein conjugation > SUMO conjugation (sumoylation) > SUMO E3 ligase activities (4); Protein homeostasis > ubiquitin-proteasome system > ubiquitin-fold protein conjugation > SUMO conjugation (sumoylation) > SUMO chain-forming-ligase E4 enzyme (PIAL) (3)
